2692236.3 (emmamglass/ProbioticsAndWomensHealth): Glycine, serine and threonine metabolism
Organism: Thalassovita mangrovi
34 reactions and 60 genes.
The model file names no subsystems; reactions are grouped by the subsystem or pathway that their identifiers have in BiGG, VMH, KEGG or MetaCyc, so a group may be only a fragment of its pathway.
The model names genes by KEGG entries, such as tgl:HFZ77_07300. These are probably homologs, not this organism's own genes.

1. O-Phospho-L-homoserine phospho-lyase (adding water) (rxn31088_c), EC 4.2.3.1, 4.2.99.2
   H2O + O-Phospho-L-homoserine → L-Threonine + Phosphate  (cytosol)
   Genes: tgl:HFZ77_07300

2. L-serine dehydratase (rxn30143_c), EC 4.3.1.19
   L-Threonine → NH3 + 2-Oxobutyrate  (cytosol)
   Genes: tgl:HFZ77_11625 or tgl:HFZ77_08070

3. Threonine Aldolase (rxn35214_c), EC 4.1.2.5
   L-Threonine ⇌ Glycine + Acetaldehyde  (cytosol)
   Genes: tgl:HFZ77_13215

4. 5,10-Methylenetetrahydrofolate:glycine hydroxymethyltransferase (rxn38130_c), EC 2.1.2.1
   L-Serine + Tetrahydrofolate ⇌ H2O + Glycine + 5-10-Methylenetetrahydrofolate  (cytosol)
   Genes: tgl:HFZ77_06740 or tgl:HFZ77_08355

5. Glycine-Cleavage Complex (Lipoylprotein), Mitochondrial (rxn30384_c), EC 1.4.4.2
   Lipoylprotein + Glycine + H+ ⇌ CO2 + S-Aminomethyldihydrolipoylprotein  (cytosol)
   Genes: tgl:HFZ77_07615

6. S-Aminomethyldihydrolipoylprotein:(6S)-Tetrahydrofolate Aminomethyltransferase (Ammonia-Forming) (rxn06600_c), EC 2.1.2.10
   Tetrahydrofolate + S-Aminomethyldihydrolipoylprotein ⇌ 5-10-Methylenetetrahydrofolate + Dihydrolipolprotein + NH3  (cytosol)
   Genes: dsl:Dacsa_3563 or msd:MYSTI_06963 or tgl:HFZ77_07625

7. dihydrolipoylprotein:NAD+ oxidoreductase (rxn30386_c), EC 1.8.1.4
   NAD + Dihydrolipolprotein ⇌ NADH + H+ + Lipoylprotein  (cytosol)
   Genes: bgd:bgla_1g18080 or tgl:HFZ77_08470 or bon:A361_08805 or tgl:HFZ77_02900

8. Glycine Transaminase (rxn35212_c), EC 2.6.1.4, 2.6.1.44
   L-Glutamate + Glyoxalate ⇌ 2-Oxoglutarate + Glycine  (cytosol)
   Genes: tgl:HFZ77_17980 or dia:Dtpsy_0414

9. L-2,4-diaminobutyrate:2-oxoglutarate 4-aminotransferase (rxn04786_c), EC 2.6.1.-, 2.6.1.76
   L-Aspartate4-semialdehyde + L-Glutamate ⇌ 2-Oxoglutarate + L-2,4-Diaminobutyrate  (cytosol)
   Genes: bum:AXG89_37585 or anc:GBB76_07940 or tgl:HFZ77_04635

10. 3Php Transaminase (rxn20630_c), EC 2.6.1.52
   phosphoserine + 2-Oxoglutarate ⇌ 3-Phosphonooxypyruvate + L-Glutamate  (cytosol)
   Genes: tgl:HFZ77_12520

11. Phosphoglycerate Dehydrogenase (rxn31801_c), EC 1.1.1.95
   NAD + 3-Phosphoglycerate ⇌ NADH + H+ + 3-Phosphonooxypyruvate  (cytosol)
   Genes: tgl:HFZ77_19040 or tgl:HFZ77_12525

12. N2-acetyl-L-2,4-diaminobutanoate amidohydrolase (rxn16642_c), EC 3.5.1.-, 3.5.1.125
   (2S)-2-acetamido-4-aminobutanoate + H2O ⇌ L-2,4-Diaminobutyrate + Acetate  (cytosol)
   Genes: daa:AKL17_0185

13. L-2,4-diaminobutyrate acetyltransferase (rxn04787_c), EC 2.3.1.178
   Acetyl-CoA + L-2,4-Diaminobutyrate → N-gamma-Acetyldiaminobutyrate + CoA + H+  (cytosol)
   Genes: tgl:HFZ77_04630

14. Ectoine hydro-lyase (rxn04788_c), EC 4.2.1.108
   N-gamma-Acetyldiaminobutyrate ⇌ Ectoine + H2O  (cytosol)
   Genes: tgl:HFZ77_04640

15. R09800 (rxn16641_c), EC 3.5.4.44
   H2O + Ectoine ⇌ (2S)-2-acetamido-4-aminobutanoate  (cytosol)
   Genes: tgl:HFZ77_11085 or same:SAMCFNEI73_pB0212

16. Serine--Glyoxylate Aminotransferase (rxn33134_c), EC 2.6.1.45
   Glyoxalate + L-Serine ⇌ Glycine + Hydroxypyruvate  (cytosol)
   Genes: tgl:HFZ77_17980 or dia:Dtpsy_0414

17. Rxn0-5234.M.Chlamyexp.L-Allo-Threonine (rxn38981_c), EC 4.1.2.48, 4.1.2.49, 4.1.2.5
   L-Allothreonine ⇌ Glycine + Acetaldehyde  (cytosol)
   Genes: tgl:HFZ77_13215

18. 5-aminolevulinate synthase (rxn30135_c), EC 2.3.1.37
   Glycine + H+ + Succinyl-CoA ⇌ CoA + CO2 + 5-Aminolevulinate  (cytosol)
   Genes: tgl:HFZ77_03970

19. D-Glycerate Dehydrogenase (rxn38885_c), EC 1.1.1.79, 1.1.1.81
   NADP + Glycerate ⇌ NADPH + H+ + Hydroxypyruvate  (cytosol)
   Genes: tii:DY252_00165 or tgl:HFZ77_08540

20. D-Glycerate Dehydrogenase (rxn27943_c), EC 1.1.1.26, 1.1.1.29, 1.1.1.81
   NAD + Glycerate ⇌ NADH + H+ + Hydroxypyruvate  (cytosol)
   Genes: tii:DY252_00165 or tgl:HFZ77_01030 or tgl:HFZ77_14180 or tgl:HFZ77_08540

21. Serine--Pyruvate Aminotransferase (rxn33642_c), EC 2.6.1.51
   Pyruvate + L-Serine ⇌ L-Alanine + Hydroxypyruvate  (cytosol)
   Genes: tgl:HFZ77_17980 or dia:Dtpsy_0414

22. Aspartate Kinase (rxn27724_c), EC 2.7.2.4
   ATP + L-Aspartate ⇌ 4-Phospho-L-aspartate + ADP  (cytosol)
   Genes: tgl:HFZ77_07250 or tgl:HFZ77_04645

23. Aspartate-Semialdehyde Dehydrogenase (rxn33374_c), EC 1.2.1.11
   NADPH + H+ + 4-Phospho-L-aspartate ⇌ NADP + Phosphate + L-Aspartate4-semialdehyde  (cytosol)
   Genes: tgl:HFZ77_09700 or kci:CKCE_0405

24. Homoserine Dehydrogenase (rxn27933_c), EC 1.1.1.3
   NAD + L-Homoserine ⇌ NADH + H+ + L-Aspartate4-semialdehyde  (cytosol)
   Genes: tgl:HFZ77_06355

25. Homoserine Dehydrogenase (rxn27932_c), EC 1.1.1.3
   NADP + L-Homoserine ⇌ NADPH + H+ + L-Aspartate4-semialdehyde  (cytosol)
   Genes: tgl:HFZ77_06355

26. L-O-Phosphoserine phosphohydrolase (rxn30983_c), EC 3.1.3.3
   H2O + phosphoserine → Phosphate + L-Serine  (cytosol)
   Genes: tgl:HFZ77_12515

27. L-Serine Ammonia-Lyase (rxn32961_c), EC 4.2.1.13, 4.3.1.17, 4.3.1.19
   L-Serine → NH3 + Pyruvate  (cytosol)
   Genes: tgl:HFZ77_05630 or tgl:HFZ77_11625 or tgl:HFZ77_08070

28. Tryptophan Synthase (rxn33994_c), EC 4.2.1.20
   L-Serine + Indoleglycerol phosphate ⇌ H2O + L-Tryptophan + Glyceraldehyde3-phosphate  (cytosol)
   Genes: tgl:HFZ77_15145 or tgl:HFZ77_15200

29. Cdp-Diacylglycerol:L-Serine 3-Phosphatidyltransferase (rxn06044_c), EC 2.7.8.8
   L-Serine + CDP-diacylglycerol ⇌ CMP + H+ + ps_BS  (cytosol)
   Genes: ppan:ESD82_09615

30. Creatine amidinohydrolase (rxn01142_c), EC 3.5.3.3
   Creatine + H2O → Urea + Sarcosine  (cytosol)
   Genes: cfn:CFAL_02435 or tgl:HFZ77_15505

31. SARCOX-RXN (rxn31075_c), EC 1.5.3.1
   Sarcosine + H2O + O2 → H2O2 + Glycine + Formaldehyde  (cytosol)
   Genes: tgl:HFZ77_01350 or acry:AC20117_15075 or rid:RIdsm_04381 or tgl:HFZ77_01360 or kim:G3T16_00685 or boo:E2K80_09270 or tgl:HFZ77_01355 or rid:RIdsm_04382 or tgl:HFZ77_13440 or dein:DAAJ005_00645 or tgl:HFZ77_01345 or daa:AKL17_0242

32. choline,reduced-ferredoxin:oxygen oxidoreductase (rxn32749_c), EC 1.14.15.7
   O2 + 2 H+ + Choline + 2 Reducedferredoxin ⇌ 2 H2O + Betaine aldehyde + 2 Oxidizedferredoxin  (cytosol)
   Genes: pmeg:FNZ07_19535 or satk:SA2016_3793

33. Betaine-Aldehyde Dehydrogenase (rxn27728_c), EC 1.2.1.8
   Betaine aldehyde + H2O + NAD ⇌ BET + NADH + 2 H+  (cytosol)
   Genes: azc:AZC_1184 or star:G3545_24405

34. P-Cumic Alcohol:Nadp+ Oxidoreductase (rxn33145_c), EC 1.2.1.8
   H2O + NADP + Betaine aldehyde ⇌ NADPH + 2 H+ + BET  (cytosol)
   Genes: azc:AZC_1184 or star:G3545_24405

Genes: tgl:HFZ77_07300, dsl:Dacsa_3563, msd:MYSTI_06963, tgl:HFZ77_07625, tgl:HFZ77_01350, acry:AC20117_15075, rid:RIdsm_04381, tgl:HFZ77_01360, kim:G3T16_00685, boo:E2K80_09270, tgl:HFZ77_01355, rid:RIdsm_04382, tgl:HFZ77_13440, dein:DAAJ005_00645, tgl:HFZ77_01345, daa:AKL17_0242, tgl:HFZ77_06740, tgl:HFZ77_08355, daa:AKL17_0185, tgl:HFZ77_04640, bum:AXG89_37585, anc:GBB76_07940, tgl:HFZ77_04635, azc:AZC_1184, star:G3545_24405, tii:DY252_00165, tgl:HFZ77_08540, tgl:HFZ77_01030, tgl:HFZ77_14180, tgl:HFZ77_04630, tgl:HFZ77_05630, tgl:HFZ77_11625, tgl:HFZ77_08070, tgl:HFZ77_07615, tgl:HFZ77_07250, tgl:HFZ77_04645, tgl:HFZ77_12520, tgl:HFZ77_19040, tgl:HFZ77_12525, tgl:HFZ77_17980, dia:Dtpsy_0414, tgl:HFZ77_12515, cfn:CFAL_02435, tgl:HFZ77_15505, tgl:HFZ77_13215, bgd:bgla_1g18080, tgl:HFZ77_08470, bon:A361_08805, tgl:HFZ77_02900, tgl:HFZ77_09700, kci:CKCE_0405, tgl:HFZ77_03970, tgl:HFZ77_11085, same:SAMCFNEI73_pB0212, tgl:HFZ77_15145, tgl:HFZ77_15200, tgl:HFZ77_06355, ppan:ESD82_09615, pmeg:FNZ07_19535, satk:SA2016_3793